Organism: Eragrostis curvula
Source: MapMan bin assignment (PLAZA 5.0)

Di-/tricarboxylate transporter (3):
EJB05_43518, EJB05_48404, EJB05_43494

Dicarboxylate:malate antiporter (3):
EJB05_01369, EJB05_43402, EJB05_48642

MapMan bin: Solute transport > carrier-mediated transport > IT superfamily > DASS family
Identifier: 24.2.7.1
Parent bin: Solute transport > carrier-mediated transport > IT superfamily
Child terms with annotated genes: Solute transport > carrier-mediated transport > IT superfamily > DASS family > di-/tricarboxylate transporter (TDT) (3); Solute transport > carrier-mediated transport > IT superfamily > DASS family > dicarboxylate:malate antiporter (DIT) (3)
